AGORA2 Collinsella tanakaei YIT 12063: Transport, extracellular (part 2 of 3)
Organism: Collinsella tanakaei YIT 12063
462 reactions and 121 genes.

- Di-N-Desethylamiodarone (DDEA) [cytosol] → Di-N-Desethylamiodarone (DDEA) [extracellular space]. beta-glucuronidase reaction product export Di-N-Desethylamiodarone (DDEA), no gene assigned.
- Desmethylastemozole Glucuronide [extracellular space] + H+ [extracellular space] → Desmethylastemozole Glucuronide [cytosol] + H+ [cytosol]. Glucuronate transport in via proton symport Desmethylastemozole Glucuronide, no gene assigned.
- Desmethylastemizole [cytosol] → Desmethylastemizole [extracellular space]. beta-glucuronidase reaction product export Desmethylastemizole, no gene assigned.
- ATP [cytosol] + Gemcitabine [extracellular space] + H2O [cytosol] → ADP [cytosol] + Gemcitabine [cytosol] + H+ [cytosol] + phosphate [cytosol]. Gemcitabine (2,2-difluorodeoxycytidine) Purine nucleoside ABC transporter, no gene assigned.
- 2,2-Difluorodeoxyuridine [cytosol] → 2,2-Difluorodeoxyuridine [extracellular space]. 2,2-Difluorodeoxyuridine export, no gene assigned.
- Digoxin 16-Glucuronide [extracellular space] + H+ [extracellular space] → Digoxin 16-Glucuronide [cytosol] + H+ [cytosol]. Glucuronate transport in via proton symport Digoxin 16-Glucuronide, no gene assigned.
- Digoxin [cytosol] → Digoxin [extracellular space]. beta-glucuronidase reaction product export Digoxin, no gene assigned.
- Deleobuvir Glucuronide [extracellular space] + H+ [extracellular space] → Deleobuvir Glucuronide [cytosol] + H+ [cytosol]. Glucuronate transport in via proton symport Deleobuvir Glucuronide, no gene assigned.
- Deleobuvir [cytosol] → Deleobuvir [extracellular space]. beta-glucuronidase reaction product export Deleobuvir, no gene assigned.
- 5-O-Desmethyl Donepezil [cytosol] → 5-O-Desmethyl Donepezil [extracellular space]. beta-glucuronidase reaction product export 5-O-Desmethyl Donepezil, no gene assigned.
- 6-O-Desmethyldonepezil [cytosol] → 6-O-Desmethyldonepezil [extracellular space]. beta-glucuronidase reaction product export 6-O-Desmethyldonepezil, no gene assigned.
- Donepezil Metabolite M11 [extracellular space] + H+ [extracellular space] → Donepezil Metabolite M11 [cytosol] + H+ [cytosol]. Glucuronate transport in via proton symport Donepezil Metabolite M11, no gene assigned.
- Donepezil Metabolite M12 [extracellular space] + H+ [extracellular space] → Donepezil Metabolite M12 [cytosol] + H+ [cytosol]. Glucuronate transport in via proton symport Donepezil Metabolite M12, no gene assigned.
- Donepezil Metabolite M13 [extracellular space] + H+ [extracellular space] → Donepezil Metabolite M13 [cytosol] + H+ [cytosol]. Glucuronate transport in via proton symport Donepezil Metabolite M13, no gene assigned.
- Donepezil Metabolite M14 [extracellular space] + H+ [extracellular space] → Donepezil Metabolite M14 [cytosol] + H+ [cytosol]. Glucuronate transport in via proton symport Donepezil Metabolite M14, no gene assigned.
- Donepezil Metabolite M9 [cytosol] → Donepezil Metabolite M9 [extracellular space]. beta-glucuronidase reaction product export Donepezil Metabolite M9, no gene assigned.
- Etravarine Dihydroxylated Glucuronide [extracellular space] + H+ [extracellular space] → Etravarine Dihydroxylated Glucuronide [cytosol] + H+ [cytosol]. Glucuronate transport in via proton symport Etravarine Dihydroxylated Glucuronide, no gene assigned.
- Etravarine Dihydroxylated (M4, M5, M6) [cytosol] → Etravarine Dihydroxylated (M4, M5, M6) [extracellular space]. beta-glucuronidase reaction product export Etravarine Dihydroxylated (M4  M5  M6), no gene assigned.
- Dihydroxyvoriconazole Glucuronide [extracellular space] + H+ [extracellular space] → Dihydroxyvoriconazole Glucuronide [cytosol] + H+ [cytosol]. Glucuronate transport in via proton symport Dihydroxyvoriconazole Glucuronide, no gene assigned.
- Dihydroxyvoriconazole [cytosol] → Dihydroxyvoriconazole [extracellular space]. beta-glucuronidase reaction product export Dihydroxyvoriconazole, no gene assigned.
- Dopamine [cytosol] + H+ [cytosol] → Dopamine [extracellular space] + H+ [extracellular space]. Dopamine transport out via proton symport, no gene assigned.
- Dextrorphan O-Glucuronide [extracellular space] + H+ [extracellular space] → Dextrorphan O-Glucuronide [cytosol] + H+ [cytosol]. Glucuronate transport in via proton symport Dextrorphan O-Glucuronide, no gene assigned.
- Dextrorphan [cytosol] → Dextrorphan [extracellular space]. beta-glucuronidase reaction product export Dextrorphan, no gene assigned.
- H+ [extracellular space] + D-lactate [extracellular space] ⇌ H+ [cytosol] + D-lactate [cytosol]. D-Lactate Transport via Proton Symport, no gene assigned.
- Efavirenz Glucuronide [extracellular space] + H+ [extracellular space] → Efavirenz Glucuronide [cytosol] + H+ [cytosol]. Glucuronate transport in via proton symport Efavirenz Glucuronide, no gene assigned.
- Efavirenz [cytosol] → Efavirenz [extracellular space]. beta-glucuronidase reaction product export Efavirenz, no gene assigned.
- Eltrombopag Glucuronide (M2) [extracellular space] + H+ [extracellular space] → Eltrombopag Glucuronide (M2) [cytosol] + H+ [cytosol]. Glucuronate transport in via proton symport Eltrombopag Glucuronide (M2), no gene assigned.
- Eltrombopag M3 (Glucuronide Conjugate) [extracellular space] + H+ [extracellular space] → Eltrombopag M3 (Glucuronide Conjugate) [cytosol] + H+ [cytosol]. Glucuronate transport in via proton symport Eltrombopag M3 (Glucuronide Conjugate), no gene assigned.
- Eltrombopag M4 (Glucuronide Conjugate) [extracellular space] + H+ [extracellular space] → Eltrombopag M4 (Glucuronide Conjugate) [cytosol] + H+ [cytosol]. Glucuronate transport in via proton symport Eltrombopag M4 (Glucuronide Conjugate), no gene assigned.
- Eltrombopag [cytosol] → Eltrombopag [extracellular space]. beta-glucuronidase reaction product export Eltrombopag, no gene assigned.
- Estradiol c [cytosol] → Estradiol c [extracellular space]. beta-glucuronidase reaction product export estradiol, no gene assigned.
- Estriol c [cytosol] → Estriol c [extracellular space]. beta-glucuronidase reaction product export estriol, no gene assigned.
- Estrone cytosol [cytosol] → Estrone cytosol [extracellular space]. beta-glucuronidase reaction product export estrone, no gene assigned.
- ATP [cytosol] + ethanesulfonate [extracellular space] + H2O [cytosol] → ADP [cytosol] + ethanesulfonate [cytosol] + H+ [cytosol] + phosphate [cytosol]. ethanesulfonate transport via ABC system, encoded by unknown genes and g.27481.CDS.1014.
- Ethanol [extracellular space] + H+ [extracellular space] ⇌ Ethanol [cytosol] + H+ [cytosol]. ethanol reversible transport via proton symport, no gene assigned.
- Ezetimibe Glucuronide [extracellular space] + H+ [extracellular space] → Ezetimibe Glucuronide [cytosol] + H+ [cytosol]. Glucuronate transport in via proton symport Ezetimibe Glucuronide, no gene assigned.
- Ezetimibe [cytosol] → Ezetimibe [extracellular space]. beta-glucuronidase reaction product export Ezetimibe, no gene assigned.
- ATP [cytosol] + Fe2+ [extracellular space] + H2O [cytosol] → ADP [cytosol] + Fe2+ [cytosol] + H+ [cytosol] + phosphate [cytosol]. iron (II) transport via ABC system, encoded by g.27481.CDS.228 or g.27481.CDS.1797.
- ATP [cytosol] + Fe3+ [extracellular space] + H2O [cytosol] → ADP [cytosol] + Fe3+ [cytosol] + H+ [cytosol] + phosphate [cytosol]. iron (III) transport via ABC system (EC 3.6.3.30), no gene assigned.
- Formate [extracellular space] ⇌ Formate [cytosol]. formate transport via diffusion, no gene assigned.
- D-Fructose [extracellular space] + Phosphoenolpyruvate [cytosol] → D-Fructose 1-phosphate [cytosol] + Pyruvate [cytosol]. D-fructose transport via PEP:Pyr PTS, encoded by (g.27481.CDS.101 or g.27481.CDS.603 or g.27481.CDS.882) and g.27481.CDS.28 and (g.27481.CDS.882 or g.27481.CDS.101) and unknown gene and (g.27481.CDS.101 or g.27481.CDS.882).
- fluvstatin-glucuronide [extracellular space] + H+ [extracellular space] → fluvstatin-glucuronide [cytosol] + H+ [cytosol]. Glucuronate transport in via proton symport fluvstatin-glucuronide, no gene assigned.
- des-isopropyl-dihydro-fluvastatin-tetranor-glucuronide [extracellular space] + H+ [extracellular space] → des-isopropyl-dihydro-fluvastatin-tetranor-glucuronide [cytosol] + H+ [cytosol]. Glucuronate transport in via proton symport des-isopropyl-dihydro-fluvastatin-tetranor-glucuronide, no gene assigned.
- des-isopropyl-dihydro-fluvastatin-tetranor [cytosol] → des-isopropyl-dihydro-fluvastatin-tetranor [extracellular space]. beta-glucuronidase reaction product export des-isopropyl-dihydro-fluvastatin-tetranor, no gene assigned.
- fluvastatin [cytosol] → fluvastatin [extracellular space]. beta-glucuronidase reaction product export fluvastatin, no gene assigned.
- galactitol [extracellular space] + Phosphoenolpyruvate [cytosol] → Galactitol 1-phosphate [cytosol] + Pyruvate [cytosol]. Galactitol transport via PEP:Pyr PTS, encoded by g.27481.CDS.28 and unknown gene and g.27481.CDS.1834 and g.27481.CDS.1890 and g.27481.CDS.1006.
- D-Glucosamine [extracellular space] + Phosphoenolpyruvate [cytosol] → D-Glucosamine 6-phosphate [cytosol] + Pyruvate [cytosol]. D-glucosamine transport via PEP:Pyr PTS, encoded by g.27481.CDS.28 and unknown gene.
- glucuronide-conjugate of 3-methoxy-acetaminophen [extracellular space] + H+ [extracellular space] → glucuronide-conjugate of 3-methoxy-acetaminophen [cytosol] + H+ [cytosol]. Glucuronate transport in via proton symport glucuronide-conjugate of 3-methoxy-acetaminophen, no gene assigned.
- D-glucuronate [extracellular space] + H+ [extracellular space] ⇌ D-glucuronate [cytosol] + H+ [cytosol]. glucuronate transport in via proton symport, no gene assigned.
- ATP [cytosol] + D-glucose [extracellular space] + H2O [cytosol] → ADP [cytosol] + D-glucose [cytosol] + H+ [cytosol] + phosphate [cytosol]. D-glucose transport via ABC system (EC 3.6.3.17), no gene assigned.
- D-glucose [extracellular space] + Phosphoenolpyruvate [cytosol] → D-Glucose 6-phosphate [cytosol] + Pyruvate [cytosol]. D-glucose transport via PEP:Pyr PTS, encoded by (unknown gene and g.27481.CDS.28 and unknown genes or (g.27481.CDS.1536 and g.27481.CDS.1536).
- ATP [cytosol] + L-glutamine [extracellular space] + H2O [cytosol] → ADP [cytosol] + L-glutamine [cytosol] + H+ [cytosol] + phosphate [cytosol]. L-glutamine transport via ABC system (EC 3.6.3.21), encoded by g.27481.CDS.707 and unknown genes.
- Galantamine Glucuronide [extracellular space] + H+ [extracellular space] → Galantamine Glucuronide [cytosol] + H+ [cytosol]. Glucuronate transport in via proton symport Galantamine Glucuronide, no gene assigned.
- Galantamine [cytosol] → Galantamine [extracellular space]. beta-glucuronidase reaction product export Galantamine, no gene assigned.
- ATP [cytosol] + Glycyl-L-asparagine [extracellular space] + H2O [cytosol] → ADP [cytosol] + Glycyl-L-asparagine [cytosol] + H+ [cytosol] + phosphate [cytosol]. Glycyl-L-asparagine transport via ABC system, encoded by (g.27481.CDS.723 or g.27481.CDS.1414) or g.27481.CDS.922 or (g.27481.CDS.1215 or g.27481.CDS.808) or (g.27481.CDS.731 or g.27481.CDS.1527) or g.27481.CDS.225.
- ATP [cytosol] + Glycyl-L-aspartate [extracellular space] + H2O [cytosol] → ADP [cytosol] + Glycyl-L-aspartate [cytosol] + H+ [cytosol] + phosphate [cytosol]. Glycyl-L-aspartate transport via ABC system, encoded by (g.27481.CDS.723 or g.27481.CDS.1414) or g.27481.CDS.922 or (g.27481.CDS.1215 or g.27481.CDS.808) or (g.27481.CDS.731 or g.27481.CDS.1527) or g.27481.CDS.225.
- ATP [cytosol] + glycine betaine [extracellular space] + H2O [cytosol] → ADP [cytosol] + glycine betaine [cytosol] + H+ [cytosol] + phosphate [cytosol]. Glycine betaine transport via ABC system, encoded by g.27481.CDS.1800 or g.27481.CDS.1148.
- ATP [cytosol] + Gly-Cys [extracellular space] + H2O [cytosol] → ADP [cytosol] + Gly-Cys [cytosol] + H+ [cytosol] + phosphate [cytosol]. Gly-Cys ABC transporter, encoded by (g.27481.CDS.1414 or g.27481.CDS.723) or g.27481.CDS.922 or (g.27481.CDS.808 or g.27481.CDS.1215) or (g.27481.CDS.1527 or g.27481.CDS.731) or g.27481.CDS.225.
- Glycerol [cytosol] ⇌ Glycerol [extracellular space]. Glycerol Transport via Channel, encoded by g.27481.CDS.1707.
- ATP [cytosol] + Glycyl-L-glutamine [extracellular space] + H2O [cytosol] → ADP [cytosol] + Glycyl-L-glutamine [cytosol] + H+ [cytosol] + phosphate [cytosol]. Glycyl-L-glutamine transport via ABC system, encoded by (g.27481.CDS.723 or g.27481.CDS.1414) or g.27481.CDS.922 or (g.27481.CDS.808 or g.27481.CDS.1215) or (g.27481.CDS.731 or g.27481.CDS.1527) or g.27481.CDS.225.
- ATP [cytosol] + Glycyl-L-glutamate [extracellular space] + H2O [cytosol] → ADP [cytosol] + Glycyl-L-glutamate [cytosol] + H+ [cytosol] + phosphate [cytosol]. Glycyl-L-glutamate transport via ABC system, encoded by (g.27481.CDS.1414 or g.27481.CDS.723) or g.27481.CDS.922 or (g.27481.CDS.1215 or g.27481.CDS.808) or (g.27481.CDS.731 or g.27481.CDS.1527) or g.27481.CDS.225.
- Glycylleucine [extracellular space] + H+ [extracellular space] → Glycylleucine [cytosol] + H+ [cytosol]. Transport of Glycylleucine by the Apical Pept1 Amino Acid Transporters, encoded by (g.27481.CDS.1414 or g.27481.CDS.723) or g.27481.CDS.922 or (g.27481.CDS.808 or g.27481.CDS.1215) or (g.27481.CDS.731 or g.27481.CDS.1527) or g.27481.CDS.225.
- ATP [cytosol] + Glycyl-L-methionine [extracellular space] + H2O [cytosol] → ADP [cytosol] + Glycyl-L-methionine [cytosol] + H+ [cytosol] + phosphate [cytosol]. Glycyl-L-methionine transport via ABC system, encoded by (g.27481.CDS.723 or g.27481.CDS.1414) or g.27481.CDS.922 or (g.27481.CDS.1215 or g.27481.CDS.808) or (g.27481.CDS.731 or g.27481.CDS.1527) or g.27481.CDS.225.
- ATP [cytosol] + Glycylphenylalanine [extracellular space] + H2O [cytosol] → ADP [cytosol] + Glycylphenylalanine [cytosol] + H+ [cytosol] + phosphate [cytosol]. Glycyl-L-phenylalanine transport via ABC system, encoded by (g.27481.CDS.1414 or g.27481.CDS.723) or g.27481.CDS.922 or (g.27481.CDS.1215 or g.27481.CDS.808) or (g.27481.CDS.731 or g.27481.CDS.1527) or g.27481.CDS.225.
- ATP [cytosol] + Glycylproline [extracellular space] + H2O [cytosol] → ADP [cytosol] + Glycylproline [cytosol] + H+ [cytosol] + phosphate [cytosol]. Glycyl-L-proline transport via ABC system, encoded by (g.27481.CDS.1414 or g.27481.CDS.723) or g.27481.CDS.922 or (g.27481.CDS.808 or g.27481.CDS.1215) or (g.27481.CDS.731 or g.27481.CDS.1527) or g.27481.CDS.225.
- ATP [cytosol] + Glycyl-L-tyrosine [extracellular space] + H2O [cytosol] → ADP [cytosol] + Glycyl-L-tyrosine [cytosol] + H+ [cytosol] + phosphate [cytosol]. Glycyl-L-tyrosine transport via ABC system, encoded by (g.27481.CDS.723 or g.27481.CDS.1414) or g.27481.CDS.922 or (g.27481.CDS.808 or g.27481.CDS.1215) or (g.27481.CDS.1527 or g.27481.CDS.731) or g.27481.CDS.225.
- Gemfibrozil 1-O-Beta-Glucuronide [extracellular space] + H+ [extracellular space] → Gemfibrozil 1-O-Beta-Glucuronide [cytosol] + H+ [cytosol]. Glucuronate transport in via proton symport Gemfibrozil 1-O-Beta-Glucuronide, no gene assigned.
- M3 Glucuronide [extracellular space] + H+ [extracellular space] → M3 Glucuronide [cytosol] + H+ [cytosol]. Glucuronate transport in via proton symport M3 Glucuronide, no gene assigned.
- Gemfibrozil M3 (Benzoic Acid Metabolite) [cytosol] → Gemfibrozil M3 (Benzoic Acid Metabolite) [extracellular space]. beta-glucuronidase reaction product export Gemfibrozil M3 (Benzoic Acid Metabolite), no gene assigned.
- M2 Glucuronide [extracellular space] + H+ [extracellular space] → M2 Glucuronide [cytosol] + H+ [cytosol]. Glucuronate transport in via proton symport M2 Glucuronide, no gene assigned.
- Gemfibrozil M2 (Benzyl Alcohol Metabolite) [cytosol] → Gemfibrozil M2 (Benzyl Alcohol Metabolite) [extracellular space]. beta-glucuronidase reaction product export Gemfibrozil M2 (Benzyl Alcohol Metabolite), no gene assigned.
- M1 Glucuronide [extracellular space] + H+ [extracellular space] → M1 Glucuronide [cytosol] + H+ [cytosol]. Glucuronate transport in via proton symport M1 Glucuronide, no gene assigned.
- Gemfibrozil M1 (4-Ring Hydroxylated Metabolite) [cytosol] → Gemfibrozil M1 (4-Ring Hydroxylated Metabolite) [extracellular space]. beta-glucuronidase reaction product export Gemfibrozil M1 (4-Ring Hydroxylated Metabolite), no gene assigned.
- Gemfibrozil [cytosol] → Gemfibrozil [extracellular space]. beta-glucuronidase reaction product export Gemfibrozil, no gene assigned.
- glucuronide-thiomethyl-acetaminophen conjugate [extracellular space] + H+ [extracellular space] → glucuronide-thiomethyl-acetaminophen conjugate [cytosol] + H+ [cytosol]. Glucuronate transport in via proton symport glucuronide-thiomethyl-acetaminophen conjugate, no gene assigned.
- Guanine [extracellular space] + H+ [extracellular space] → Guanine [cytosol] + H+ [cytosol]. guanine transport in via proton symport, no gene assigned.
- H2O [extracellular space] ⇌ H2O [cytosol]. H2O Transport via Diffusion, no gene assigned.
- Hydrogen [cytosol] ⇌ Hydrogen [extracellular space]. hydrogen transport, no gene assigned.
- ATP [cytosol] + H2O [cytosol] + Protoheme [extracellular space] → ADP [cytosol] + H+ [cytosol] + Protoheme [cytosol] + phosphate [cytosol]. Heme transport via ABC system (EC 3.6.3.41), no gene assigned.
- ATP [cytosol] + H2O [cytosol] + hexanesulfonate [extracellular space] → ADP [cytosol] + H+ [cytosol] + hexanesulfonate [cytosol] + phosphate [cytosol]. hexanesulfonate transport via ABC system, encoded by unknown gene and g.27481.CDS.1014 and unknown gene.
- ATP [cytosol] + H2O [cytosol] + Hg2+ [cytosol] → ADP [cytosol] + H+ [cytosol] + Hg2+ [extracellular space] + phosphate [cytosol]. Mercury (Hg+2) ABC transporter, encoded by g.27481.CDS.984 or g.27481.CDS.739.
- ATP [cytosol] + H2O [cytosol] + potassium [extracellular space] → ADP [cytosol] + H+ [extracellular space] + potassium [cytosol] + phosphate [cytosol]. H+/K+ Gastric/Non-Gastric P-ATPase And ABC ATPase (EC 3.6.3.10, 3.6.3.12), encoded by g.27481.CDS.1421 or g.27481.CDS.1582 or g.27481.CDS.1745.
- potassium [extracellular space] ⇌ potassium [cytosol]. potassium transport via uniport reversible (facilitated diffusion), no gene assigned.
- H+ [extracellular space] + potassium [extracellular space] + Zinc [cytosol] ⇌ H+ [cytosol] + potassium [cytosol] + Zinc [extracellular space]. Zinc transport out via antiport, no gene assigned.
- H+ [extracellular space] + Hesperetin 3,7-Diglucuronide [extracellular space] → H+ [cytosol] + Hesperetin 3,7-Diglucuronide [cytosol]. Glucuronate transport in via proton symport Hesperetin 3 7-Diglucuronide, no gene assigned.
- H+ [extracellular space] + Hesperetin 3-O-Glucuronide 7-Sulfate [extracellular space] → H+ [cytosol] + Hesperetin 3-O-Glucuronide 7-Sulfate [cytosol]. Glucuronate transport in via proton symport Hesperetin 3-O-Glucuronide 7-Sulfate, no gene assigned.
- Hesperetin 3-O-Sulfate [cytosol] → Hesperetin 3-O-Sulfate [extracellular space]. beta-glucuronidase reaction product export Hesperetin 3-O-Sulfate, no gene assigned.
- H+ [extracellular space] + Hesperetin 7-O-Glucuronide 3-Sulfate [extracellular space] → H+ [cytosol] + Hesperetin 7-O-Glucuronide 3-Sulfate [cytosol]. Glucuronate transport in via proton symport Hesperetin 7-O-Glucuronide 3-Sulfate, no gene assigned.
- Hesperetin 7-O-Sulfate [cytosol] → Hesperetin 7-O-Sulfate [extracellular space]. beta-glucuronidase reaction product export Hesperetin 7-O-Sulfate, no gene assigned.
- Hesperetin [cytosol] → Hesperetin [extracellular space]. beta-glucuronidase reaction product export Hesperetin, no gene assigned.
- Hypoxanthine [extracellular space] → Hypoxanthine [cytosol]. Hypoxanthine transport irreversible, encoded by g.27481.CDS.1670.
- H+ [extracellular space] + ibuprofen acyl glucuronide [extracellular space] → H+ [cytosol] + ibuprofen acyl glucuronide [cytosol]. Glucuronate transport in via proton symport ibuprofen acyl glucuronide, no gene assigned.
- ibuprofen-S [cytosol] → ibuprofen-S [extracellular space]. beta-glucuronidase reaction product export ibuprofen-S, no gene assigned.
- ATP [cytosol] + H2O [cytosol] + L-isoleucine [extracellular space] → ADP [cytosol] + H+ [cytosol] + L-isoleucine [cytosol] + phosphate [cytosol]. L-isoleucine transport via ABC system, encoded by 742742.3.2154_22.peg or 742742.3.2155_23.peg or 742742.3.2156_26.peg or 742742.3.2157_25.peg or 742742.3.2158_24.peg.
- H+ [extracellular space] + L-isoleucine [extracellular space] ⇌ H+ [cytosol] + L-isoleucine [cytosol]. L-isoleucine reversible transport via proton symport, encoded by g.27481.CDS.1470.
- L-isoleucine [extracellular space] + Sodium [extracellular space] → L-isoleucine [cytosol] + Sodium [cytosol]. Transport of L-Isoleucine  via Sodium Symport, encoded by 742742.3.1202_27.peg.
- H+ [extracellular space] + Indomethacin Glucuronide [extracellular space] → H+ [cytosol] + Indomethacin Glucuronide [cytosol]. Glucuronate transport in via proton symport Indomethacin Glucuronide, no gene assigned.
- Indomethacin [cytosol] → Indomethacin [extracellular space]. beta-glucuronidase reaction product export Indomethacin, no gene assigned.
- H+ [extracellular space] + Indanyl Glucuronide M1 [extracellular space] → H+ [cytosol] + Indanyl Glucuronide M1 [cytosol]. Glucuronate transport in via proton symport Indanyl Glucuronide M1, no gene assigned.
- Indinavir [cytosol] → Indinavir [extracellular space]. beta-glucuronidase reaction product export Indinavir, no gene assigned.
- ATP [cytosol] + H2O [cytosol] + Isethionic acid [extracellular space] → ADP [cytosol] + H+ [cytosol] + Isethionic acid [cytosol] + phosphate [cytosol]. isethionate transport via ABC system, encoded by unknown genes and g.27481.CDS.1014.
- H+ [extracellular space] + Isosorbide 5-Mononitrate 2-Beta-D-Glucuronide [extracellular space] → H+ [cytosol] + Isosorbide 5-Mononitrate 2-Beta-D-Glucuronide [cytosol]. Glucuronate transport in via proton symport Isosorbide 5-Mononitrate 2-Beta-D-Glucuronide, no gene assigned.
- Isosorbide 5-Mononitrate [cytosol] → Isosorbide 5-Mononitrate [extracellular space]. beta-glucuronidase reaction product export Isosorbide 5-Mononitrate, no gene assigned.
- H+ [extracellular space] + Ketoprofen Glucuronide [extracellular space] → H+ [cytosol] + Ketoprofen Glucuronide [cytosol]. Glucuronate transport in via proton symport Ketoprofen Glucuronide, no gene assigned.
- Ketoprofen (2-(3-Benzoylphenyl)Propionic Acid) [cytosol] → Ketoprofen (2-(3-Benzoylphenyl)Propionic Acid) [extracellular space]. beta-glucuronidase reaction product export Ketoprofen (2-(3-Benzoylphenyl)Propionic Acid), no gene assigned.
- Lactose [extracellular space] + Phosphoenolpyruvate [cytosol] → Lactose 6-phosphate [cytosol] + Pyruvate [cytosol]. Lactose transport via PEP:Pyr PTS (EC 2.8.3.1), encoded by (g.27481.CDS.483 or g.27481.CDS.14) or (g.27481.CDS.759 or g.27481.CDS.1390) or (g.27481.CDS.14 or g.27481.CDS.483).
- L-cysteate(1-) [extracellular space] + ATP [cytosol] + H2O [cytosol] → L-cysteate(1-) [cytosol] + ADP [cytosol] + H+ [cytosol] + phosphate [cytosol]. L-cysteate transport via ABC system, encoded by unknown gene and g.27481.CDS.1014 and unknown gene.
- ATP [cytosol] + H2O [cytosol] + L-leucine [extracellular space] → ADP [cytosol] + H+ [cytosol] + L-leucine [cytosol] + phosphate [cytosol]. L-leucine transport via ABC system, encoded by 742742.3.2154_22.peg or 742742.3.2155_23.peg or 742742.3.2156_26.peg or 742742.3.2157_25.peg or 742742.3.2158_24.peg.
- H+ [extracellular space] + L-leucine [extracellular space] ⇌ H+ [cytosol] + L-leucine [cytosol]. L-leucine reversible transport via proton symport, encoded by g.27481.CDS.1470.
- L-leucine [extracellular space] + Sodium [extracellular space] → L-leucine [cytosol] + Sodium [cytosol]. Transport of L-Leucine via Sodium Symport, encoded by 742742.3.1202_27.peg.
- Losartan-E3174/ losartan-M6 [cytosol] → Losartan-E3174/ losartan-M6 [extracellular space]. beta-glucuronidase reaction product export Losartan-E3174/ losartan-M6, no gene assigned.
- H+ [extracellular space] + Losartan-N1-glucuronide [extracellular space] → H+ [cytosol] + Losartan-N1-glucuronide [cytosol]. Glucuronate transport in via proton symport Losartan-N1-glucuronide, no gene assigned.
- H+ [extracellular space] + Losartan-M4 (glucuronide derivative) [extracellular space] → H+ [cytosol] + Losartan-M4 (glucuronide derivative) [cytosol]. Glucuronate transport in via proton symport Losartan-M4 (glucuronide derivative), no gene assigned.
- H+ [extracellular space] + Losartan-N2-glucuronide / Losartan-M7 [extracellular space] → H+ [cytosol] + Losartan-N2-glucuronide / Losartan-M7 [cytosol]. Glucuronate transport in via proton symport Losartan-N2-glucuronide / Losartan-M7, no gene assigned.
- Losartan [cytosol] → Losartan [extracellular space]. beta-glucuronidase reaction product export Losartan, no gene assigned.
- H+ [extracellular space] + L-lactate [extracellular space] ⇌ H+ [cytosol] + L-lactate [cytosol]. L-Lactate Reversible Transport via Proton Symport, encoded by g.27481.CDS.887.
- ATP [cytosol] + H2O [cytosol] + Maltose [extracellular space] → ADP [cytosol] + H+ [cytosol] + Maltose [cytosol] + phosphate [cytosol]. maltose transport via ABC system (EC 3.6.3.19), no gene assigned.
- Maltose [extracellular space] + Phosphoenolpyruvate [cytosol] → Maltose 6-phosphate [cytosol] + Pyruvate [cytosol]. maltose transport via PEP:Pyr PTS, encoded by unknown gene and g.27481.CDS.1536 and g.27481.CDS.28 and g.27481.CDS.1536.
- ATP [cytosol] + H2O [cytosol] + D-Mannose [extracellular space] → ADP [cytosol] + H+ [cytosol] + D-Mannose [cytosol] + phosphate [cytosol]. mannose transport via ABC transporter, no gene assigned.
- D-Mannose [extracellular space] + Phosphoenolpyruvate [cytosol] → D-Mannose 6-phosphate [cytosol] + Pyruvate [cytosol]. D-mannose transport via PEP:Pyr PTS, encoded by (g.27481.CDS.490 or g.27481.CDS.374 or g.27481.CDS.910 or g.27481.CDS.517 or g.27481.CDS.1751 or g.27481.CDS.747 or g.27481.CDS.44) or ((g.27481.CDS.705 or g.27481.CDS.470 or g.27481.CDS.400 or g.27481.CDS.904 or g.27481.CDS.292 or g.27481.CDS.288) and unknown gene and (g.27481.CDS.1257 or g.27481.CDS.508 or g.27481.CDS.78 or g.27481.CDS.428 or g.27481.CDS.692 or g.27481.CDS.797) and g.27481.CDS.28 and (g.27481.CDS.746 or g.27481.CDS.1418 or g.27481.CDS.78 or g.27481.CDS.797 or g.27481.CDS.692)).
- H+ [extracellular space] + Midazolam-Glucuronide [extracellular space] → H+ [cytosol] + Midazolam-Glucuronide [cytosol]. Glucuronate transport in via proton symport Midazolam-glucuronide, no gene assigned.
- H+ [extracellular space] + Midazolam Glucuronide [extracellular space] → H+ [cytosol] + Midazolam Glucuronide [cytosol]. Glucuronate transport in via proton symport Midazolam Glucuronide, no gene assigned.
- Midazolam [cytosol] → Midazolam [extracellular space]. beta-glucuronidase reaction product export Midazolam, no gene assigned.
- ATP [cytosol] + H2O [cytosol] + L-methionyl-L-alanine [extracellular space] → ADP [cytosol] + H+ [cytosol] + L-methionyl-L-alanine [cytosol] + phosphate [cytosol]. L-methionyl-L-alanine transport via ABC system, encoded by (g.27481.CDS.723 or g.27481.CDS.1414) or g.27481.CDS.922 or (g.27481.CDS.1215 or g.27481.CDS.808) or (g.27481.CDS.1527 or g.27481.CDS.731) or g.27481.CDS.225.
- ATP [cytosol] + H2O [cytosol] + D-Methionine [extracellular space] → ADP [cytosol] + H+ [cytosol] + D-Methionine [cytosol] + phosphate [cytosol]. D-methionine transport via ABC system, encoded by unknown gene and g.27481.CDS.1252 and g.27481.CDS.1167.
- ATP [cytosol] + H2O [cytosol] + L-Methionine Sulfoxide [extracellular space] → ADP [cytosol] + H+ [cytosol] + L-Methionine Sulfoxide [cytosol] + phosphate [cytosol]. L-methionine S-oxide transport via ABC system, encoded by g.27481.CDS.1252 and g.27481.CDS.1167 and unknown gene.
- ATP [cytosol] + H2O [cytosol] + L-methionine-R-sulfoxide [extracellular space] → ADP [cytosol] + H+ [cytosol] + L-methionine-R-sulfoxide [cytosol] + phosphate [cytosol]. L-methionine R-oxide transport via ABC system, encoded by g.27481.CDS.1252 and g.27481.CDS.1167 and unknown gene.
- ATP [cytosol] + H2O [cytosol] + L-methionine [extracellular space] → ADP [cytosol] + H+ [cytosol] + L-methionine [cytosol] + phosphate [cytosol]. L-methionine transport via ABC system, encoded by 742742.3.123_23.peg or 742742.3.1395_23.peg or 742742.3.1396_24.peg or 742742.3.1398_25.peg or 742742.3.1925_23.peg.
- H+ [extracellular space] + Misonidazole Glucuronide [extracellular space] → H+ [cytosol] + Misonidazole Glucuronide [cytosol]. Glucuronate transport in via proton symport Misonidazole Glucuronide, no gene assigned.
- Misonidazole [cytosol] → Misonidazole [extracellular space]. beta-glucuronidase reaction product export Misonidazole, no gene assigned.
- Menaquinone 8 [cytosol] ⇌ Menaquinone 8 [extracellular space]. Menaquinone Secretion/ Uptake (Menaquinone 8), no gene assigned.
- D-Mannitol [extracellular space] + Phosphoenolpyruvate [cytosol] → D-Mannitol 1-phosphate [cytosol] + Pyruvate [cytosol]. mannitol transport via PEP:Pyr PTS, encoded by unknown genes and g.27481.CDS.28 and unknown genes.
- H+ [extracellular space] + Mn2+ [extracellular space] → H+ [cytosol] + Mn2+ [cytosol]. manganese transport in via proton symport, no gene assigned.
- ATP [cytosol] + H2O [cytosol] + 3-(n-Morpholino)Propanesulfonic Acid [extracellular space] → ADP [cytosol] + H+ [cytosol] + 3-(n-Morpholino)Propanesulfonic Acid [cytosol] + phosphate [cytosol]. MOPS transport via ABC system, encoded by unknown gene and g.27481.CDS.1014 and unknown gene.
- H+ [extracellular space] + Morphine 3-Glucuronide [extracellular space] → H+ [cytosol] + Morphine 3-Glucuronide [cytosol]. Glucuronate transport in via proton symport Morphine 3-Glucuronide, no gene assigned.
- H+ [extracellular space] + Morphine 6-Glucuronide [extracellular space] → H+ [cytosol] + Morphine 6-Glucuronide [cytosol]. Glucuronate transport in via proton symport Morphine 6-Glucuronide, no gene assigned.
- Morphine [cytosol] → Morphine [extracellular space]. beta-glucuronidase reaction product export Morphine, no gene assigned.
- ATP [cytosol] + H2O [cytosol] + methanesulfonate [extracellular space] → ADP [cytosol] + H+ [cytosol] + methanesulfonate [cytosol] + phosphate [cytosol]. methanesulfonate transport via ABC system (periplasm), encoded by unknown gene and g.27481.CDS.1014 and unknown gene.
- H+ [extracellular space] + Metronidazole Beta-D-Glucuronide [extracellular space] → H+ [cytosol] + Metronidazole Beta-D-Glucuronide [cytosol]. Glucuronate transport in via proton symport Metronidazole Beta-D-Glucuronide, no gene assigned.
- Metronidazole [cytosol] → Metronidazole [extracellular space]. beta-glucuronidase reaction product export Metronidazole, no gene assigned.
- H+ [cytosol] + Nicotinate [cytosol] ⇌ H+ [extracellular space] + Nicotinate [extracellular space]. Nicotinic acid transport by proton symport reversible, no gene assigned.
- H+ [extracellular space] + Sodium [cytosol] ⇌ H+ [cytosol] + Sodium [extracellular space]. Sodium Proton Antiporter (H:Na Is 1:1), encoded by g.27481.CDS.111 or (unknown gene and g.27481.CDS.1095).
- Ammonium [extracellular space] ⇌ Ammonium [cytosol]. Transport of Ammonium ion (EC 3.2.1.18), no gene assigned.
- H+ [extracellular space] + Nisoldipine (M5) Glucuronide [extracellular space] → H+ [cytosol] + Nisoldipine (M5) Glucuronide [cytosol]. Glucuronate transport in via proton symport Nisoldipine (M5) Glucuronide, no gene assigned.
- Nisoldipine (M5) [cytosol] → Nisoldipine (M5) [extracellular space]. beta-glucuronidase reaction product export Nisoldipine (M5), no gene assigned.
- H+ [extracellular space] + Norverapamil Glucuronide [extracellular space] → H+ [cytosol] + Norverapamil Glucuronide [cytosol]. Glucuronate transport in via proton symport Norverapamil Glucuronide, no gene assigned.
- Norverapamil [cytosol] → Norverapamil [extracellular space]. beta-glucuronidase reaction product export Norverapamil, no gene assigned.
- N-Hydroxylated Phenacetin Glucuronide [extracellular space] + H+ [extracellular space] → N-Hydroxylated Phenacetin Glucuronide [cytosol] + H+ [cytosol]. Glucuronate transport in via proton symport N-Hydroxylated Phenacetin Glucuronide, no gene assigned.
- N-Hydroxylated Phenacetin [cytosol] → N-Hydroxylated Phenacetin [extracellular space]. beta-glucuronidase reaction product export N-Hydroxylated Phenacetin, no gene assigned.
- O2 [extracellular space] ⇌ O2 [cytosol]. O2 Transport (Diffusion), no gene assigned.
- octadecanoate (n-C18:0) [extracellular space] ⇌ octadecanoate (n-C18:0) [cytosol]. Fatty Acid Transport via Diffusion, no gene assigned.
- H+ [extracellular space] + O-Desmethylepigalantamine Glucuronide [extracellular space] → H+ [cytosol] + O-Desmethylepigalantamine Glucuronide [cytosol]. Glucuronate transport in via proton symport O-Desmethylepigalantamine Glucuronide, no gene assigned.